# Viral life cycle - HIV-1 - Pseudomonas rhizosphaerae
KEGG pathway prh03250
Organism: Pseudomonas rhizosphaerae (Prokaryotes > Bacteria > other Gammaproteobacteria > Pseudomonas)
Derived from the reference map by orthology, which does not show that the pathway is active here.
Class: Genetic Information Processing > Information processing in viruses

[Genes]
  LT40_05495: peptidylprolyl isomerase [K03767; EC 5.2.1.8]
